# Multi-process regulation > phosphatidylinositol and inositol phosphate system > degradation > SAC phosphoinositide phosphatase activities > SAC-group-II  phosphoinositide 3-/4-phosphatase

Organism: Dioscorea dumetorum
Source: MapMan bin assignment (PLAZA 5.0)

Genes assigned to this bin (4):
DDU002G0622, DDU059G0194, DDU322G0013, DDU745G0002

Identifier: 27.5.2.7.2
Parent bin: Multi-process regulation > phosphatidylinositol and inositol phosphate system > degradation > SAC phosphoinositide phosphatase activities
